Pyridoxine 5'-phosphate biosynthesis in Thamnophis sirtalis

Class: Cofactor biosynthesis. Proteins placed by automatic annotation (unreviewed entries).

Sub-pathway: pyridoxine 5'-phosphate from D-erythrose 4-phosphate
Step 3 of 5: phosphoserine transaminase (EC 2.6.1.52). Genes: PSAT1 (A0A6I9Y6S3)
  O-phospho-L-serine + 2-oxoglutarate = 3-phosphooxypyruvate + L-glutamate [RHEA:14329]
  4-(phosphooxy)-L-threonine + 2-oxoglutarate = (R)-3-hydroxy-2-oxo-4-phosphooxybutanoate + L-glutamate [RHEA:16573]
